Nucleotide metabolism > deoxynucleotides > biosynthesis > ribonucleoside-diphosphate reductase heterodimer > large subunit
Hordeum vulgare, MapMan bin assignment (PLAZA 5.0)

Identifier: 6.3.1.1.1
Parent bin: Nucleotide metabolism > deoxynucleotides > biosynthesis > ribonucleoside-diphosphate reductase heterodimer

Genes assigned to this bin (2):
- Horvu_MOREX_6H01G557200
- Horvu_MOREX_7H01G144900
